MapMan bin: Carbohydrate metabolism > sucrose metabolism > biosynthesis > cytosolic phosphoglucomutase
Species: Malus domestica
Database: MapMan bin assignment (PLAZA 5.0)
Identifier: 3.1.2.5
Parent bin: Carbohydrate metabolism > sucrose metabolism > biosynthesis

Genes assigned to this bin (2):
- MD13G1021000
- MD16G1022300
